Cell wall organisation > cellulose > cellulose-hemicellulose network assembly > regulatory protein (CTL)
Zea mays, MapMan bin assignment (MapMan store resource 537)

Identifier: 21.1.2.1
Parent bin: Cell wall organisation > cellulose > cellulose-hemicellulose network assembly

Genes assigned to this bin (1):
- bk4 (brittle stalk4)
